Pathway: Lipopolysaccharide biosynthesis - Rhizobium bangladeshense
KEGG pathway rban00540
Organism: Rhizobium bangladeshense (Prokaryotes > Bacteria > Alphaproteobacteria > Rhizobium)
The steps and any description are KEGG's general ones. This genome's genes are matched to them by orthology.
Only part of this genome's gene assignments is listed here.
Class: Metabolism > Glycan biosynthesis and metabolism

KDO2-lipid A biosynthesis, Raetz pathway, LpxL-LpxM type (module M00060, partly present)
1) UDP-N-acetyl-alpha-D-glucosamine => UDP-3-O-(3-hydroxytetradecanoyl)-N-acetylglucosamine. (3R)-3-Hydroxytetradecanoyl-[acyl-carrier protein] + UDP-N-acetyl-alpha-D-glucosamine <=> Acyl-carrier protein + UDP-3-O-(3-hydroxytetradecanoyl)-N-acetylglucosamine (R04567, EC 2.3.1.129). Catalysed by UDP-N-acetylglucosamine acyltransferase: lpxA (J2J98_09955).
2) UDP-3-O-(3-hydroxytetradecanoyl)-N-acetylglucosamine => UDP-3-O-(3-hydroxytetradecanoyl)-D-glucosamine. UDP-3-O-(3-hydroxytetradecanoyl)-N-acetylglucosamine + H2O <=> UDP-3-O-(3-hydroxytetradecanoyl)-D-glucosamine + Acetate (R04587, EC 3.5.1.108). Catalysed by UDP-3-O-[3-hydroxymyristoyl] N-acetylglucosamine deacetylase: J2J98_14315.
3) UDP-3-O-(3-hydroxytetradecanoyl)-D-glucosamine => UDP-2,3-bis(3-hydroxytetradecanoyl)glucosamine. UDP-3-O-(3-hydroxytetradecanoyl)-D-glucosamine + (3R)-3-Hydroxytetradecanoyl-[acyl-carrier protein] <=> UDP-2,3-bis(3-hydroxytetradecanoyl)glucosamine + Acyl-carrier protein (R04550, EC 2.3.1.191). Catalysed by UDP-3-O-[3-hydroxymyristoyl] glucosamine N-acyltransferase: lpxD (J2J98_09945).
4) UDP-2,3-bis(3-hydroxytetradecanoyl)glucosamine => Lipid X. UDP-2,3-bis(3-hydroxytetradecanoyl)glucosamine + H2O <=> UMP + Lipid X (R04549, EC 3.6.1.54). Catalysed by UDP-2,3-diacylglucosamine hydrolase: J2J98_09960.
5) UDP-2,3-bis(3-hydroxytetradecanoyl)glucosamine + Lipid X => Lipid A disaccharide. UDP-2,3-bis(3-hydroxytetradecanoyl)glucosamine + Lipid X <=> UDP + Lipid A disaccharide (R04606, EC 2.4.1.182). Catalysed by lipid-A-disaccharide synthase: lpxB (J2J98_09965).
6) Lipid A disaccharide => 2,3,2'3'-Tetrakis(3-hydroxytetradecanoyl)-D-glucosaminyl-1,6-beta-D-glucosamine 1,4'-bisphosphate. ATP + Lipid A disaccharide <=> ADP + 2,3,2'3'-Tetrakis(3-hydroxytetradecanoyl)-D-glucosaminyl-1,6-beta-D-glucosamine 1,4'-bisphosphate (R04657, EC 2.7.1.130). Catalysed by tetraacyldisaccharide 4'-kinase: J2J98_04150.
7) 2,3,2'3'-Tetrakis(3-hydroxytetradecanoyl)-D-glucosaminyl-1,6-beta-D-glucosamine 1,4'-bisphosphate => 3-Deoxy-D-manno-octulosonyl-lipid IV(A). 2,3,2'3'-Tetrakis(3-hydroxytetradecanoyl)-D-glucosaminyl-1,6-beta-D-glucosamine 1,4'-bisphosphate + CMP-3-deoxy-D-manno-octulosonate <=> 3-Deoxy-D-manno-octulosonyl-lipid IV(A) + CMP (R04658, EC 2.4.99.12). Catalysed by 3-deoxy-D-manno-octulosonic-acid transferase: waaA (J2J98_04140).
8) 3-Deoxy-D-manno-octulosonyl-lipid IV(A) => KDO2-lipid IVA. 3-Deoxy-D-manno-octulosonyl-lipid IV(A) + CMP-3-deoxy-D-manno-octulosonate <=> KDO2-lipid IVA + CMP (R05074, EC 2.4.99.13). Catalysed by 3-deoxy-D-manno-octulosonic-acid transferase: waaA.
9) KDO2-lipid IVA => Lauroyl-KDO2-lipid IV(A). Dodecanoyl-[acyl-carrier protein] + KDO2-lipid IVA <=> Lauroyl-KDO2-lipid IV(A) + Acyl-carrier protein (R05146, EC 2.3.1.241). Catalysed by Kdo2-lipid IVA lauroyltransferase/acyltransferase: J2J98_12385.
10) Lauroyl-KDO2-lipid IV(A) => KDO2-lipid A. Reaction R05075.

Further reactions
- Octadecanoyl-[acyl-carrier protein] + H. pylori KDO2-lipid IVA <=> Stearoyl-KDO2-lipid IVA + Acyl-carrier protein (R12193, EC 2.3.1.-). Catalysed by Kdo2-lipid IVA lauroyltransferase/acyltransferase: J2J98_12385.
- 3-Deoxy-D-manno-octulosonyl-lipid IV(A) + CMP-3-deoxy-D-manno-octulosonate <=> Di[3-deoxy-D-manno-octulosonyl]-lipid IV(A) + CMP (R06285, EC 2.4.99.13). Catalysed by 3-deoxy-D-manno-octulosonic-acid transferase: waaA.

Other genes on the map
- J2J98_29330: O-antigen ligase family protein [K02847; EC 2.4.99.26]
